XMP biosynthesis via de novo pathway in Telmatocola sphagniphila

Class: Purine metabolism. Proteins placed by automatic annotation (unreviewed entries).

Sub-pathway: XMP from IMP
Step 1 of 1: IMP dehydrogenase (EC 1.1.1.205). Genes: guaB (KIH39_11645, A0A8E6B9T3)
  IMP + NAD(+) + H2O = XMP + NADH + H(+) [RHEA:11708]
